A KEGG organism pathway
Organism: Corynebacterium choanae (Prokaryotes > Bacteria > Actinomycetota > Corynebacterium)
Derived from the reference map by orthology, which does not show that the pathway is active here.

Reaction sequence 1:
1) Phosphoenolpyruvate + CO2 => Oxaloacetate. Orthophosphate + Oxaloacetate <=> H2O + Phosphoenolpyruvate + CO2 (R00345, EC 4.1.1.31). Catalysed by phosphoenolpyruvate carboxylase: ppc (CCHOA_06185).
2) Oxaloacetate => (S)-Malate. (S)-Malate + NAD+ <=> Oxaloacetate + NADH + H+ (R00342, EC 1.1.1.37). Catalysed by malate dehydrogenase: mdh (CCHOA_08680).

Reaction sequence 2 (genes listed for only part of it):
1) CO2 + D-Ribulose 1,5-bisphosphate => 3-Phospho-D-glycerate. Reaction R00024. No gene is listed for this step.
2) 3-Phospho-D-glycerate => 3-Phospho-D-glyceroyl phosphate. ATP + 3-Phospho-D-glycerate <=> ADP + 3-Phospho-D-glyceroyl phosphate (R01512, EC 2.7.2.3). Catalysed by phosphoglycerate kinase: pgk (CCHOA_06195).
3) 3-Phospho-D-glyceroyl phosphate => D-Glyceraldehyde 3-phosphate. D-Glyceraldehyde 3-phosphate + Orthophosphate + NAD+ <=> 3-Phospho-D-glyceroyl phosphate + NADH + H+ (R01061, EC 1.2.1.12). Catalysed by glyceraldehyde 3-phosphate dehydrogenase (phosphorylating): gap1 (CCHOA_03630), gap2 (CCHOA_06200).
4) D-Glyceraldehyde 3-phosphate <=> Glycerone phosphate (R01015, EC 5.3.1.1). Catalysed by triosephosphate isomerase (TIM): tpiA (CCHOA_06190).
5) D-Glyceraldehyde 3-phosphate + Glycerone phosphate => D-Fructose 1,6-bisphosphate. D-Fructose 1,6-bisphosphate <=> Glycerone phosphate + D-Glyceraldehyde 3-phosphate (R01068, EC 4.1.2.13). Catalysed by fructose-bisphosphate aldolase, class II: fba1 (CCHOA_01120), fba2 (CCHOA_04500).
6) D-Fructose 1,6-bisphosphate => D-Fructose 6-phosphate. D-Fructose 1,6-bisphosphate + H2O <=> D-Fructose 6-phosphate + Orthophosphate (R00762, EC 3.1.3.11). Catalysed by fructose-1,6-bisphosphatase II: glpX (CCHOA_03845).
7) D-Fructose 6-phosphate + D-Glyceraldehyde 3-phosphate <=> D-Erythrose 4-phosphate + D-Xylulose 5-phosphate (R01067, EC 2.2.1.1). Catalysed by transketolase: tkt (CCHOA_06125).
8) D-Erythrose 4-phosphate + Glycerone phosphate => Sedoheptulose 1,7-bisphosphate. Sedoheptulose 1,7-bisphosphate <=> Glycerone phosphate + D-Erythrose 4-phosphate (R01829, EC 4.1.2.13). Catalysed by fructose-bisphosphate aldolase, class II: fba1, fba2.
9) From the product of step 7: D-Erythrose 4-phosphate + D-Fructose 6-phosphate => Sedoheptulose 7-phosphate + D-Glyceraldehyde 3-phosphate. Sedoheptulose 7-phosphate + D-Glyceraldehyde 3-phosphate <=> D-Erythrose 4-phosphate + D-Fructose 6-phosphate (R08575, EC 2.2.1.2). Catalysed by transaldolase: tal (CCHOA_06130).
10) From the product of step 8: Sedoheptulose 1,7-bisphosphate => Sedoheptulose 7-phosphate. Reaction R01845. No gene is listed for this step.
11) Sedoheptulose 7-phosphate + D-Glyceraldehyde 3-phosphate <=> D-Ribose 5-phosphate + D-Xylulose 5-phosphate (R01641, EC 2.2.1.1). Catalysed by transketolase: tkt.
12) D-Ribose 5-phosphate <=> D-Ribulose 5-phosphate (R01056, EC 5.3.1.6). Catalysed by ribose 5-phosphate isomerase B: rpiB (CCHOA_08765).
13) From the product of step 11: D-Xylulose 5-phosphate => D-Ribulose 5-phosphate. D-Ribulose 5-phosphate <=> D-Xylulose 5-phosphate (R01529, EC 5.1.3.1). Catalysed by ribulose-phosphate 3-epimerase: rpe (CCHOA_06235).
14) D-Ribulose 5-phosphate => D-Ribulose 1,5-bisphosphate. Reaction R01523. No gene is listed for this step.

This pathway is Carbon fixation in photosynthetic organisms - Corynebacterium choanae.
KEGG pathway ccho00710
Class: Metabolism > Energy metabolism

Modules complete in this genome:
- CAM (Crassulacean acid metabolism), dark (M00168)
